Selenocysteinyl-tRNA(Sec) biosynthesis in Yoonia maricola

Class: Aminoacyl-tRNA biosynthesis. Proteins placed by automatic annotation (unreviewed entries).

Sub-pathway: L-seryl-tRNA(Sec) from L-serine and tRNA(Sec)
Step 1 of 1: serine--tRNA ligase (EC 6.1.1.11). Genes: serS (BC777_1051, A0A2M8WMW9)
  tRNA(Ser) + L-serine + ATP = L-seryl-tRNA(Ser) + AMP + diphosphate + H(+) [RHEA:12292]
  tRNA(Sec) + L-serine + ATP = L-seryl-tRNA(Sec) + AMP + diphosphate + H(+) [RHEA:42580]
